A KEGG organism pathway
Organism: Mycobacterium branderi (Prokaryotes > Bacteria > Actinomycetota > Mycobacterium)
The steps and any description are KEGG's general ones. This genome's genes are matched to them by orthology.

[Interactions and regulation (reference wiring, genes placed by orthology)]
- iscS activates sseA/MBRA_19910 [TST]/MBRA_22150 [TST].
- cysO/moaD2 binds moeZ.
- cysO/moaD2 activates moaE2.
- iscS activates moeZ.
- iscS activates thiI.

[Genes]
- iscS (MBRA_48840): IscS-like cysteine desulfurase [K04487; EC 2.8.1.7]
- sseA (MBRA_03940): putative thiosulfate sulfurtransferase SseA [K01011; EC 2.8.1.1, 2.8.1.2]
- MBRA_19910: sulfurtransferase [K01011; EC 2.8.1.1, 2.8.1.2]
- MBRA_22150: putative thiosulfate sulfurtransferase [K01011; EC 2.8.1.1, 2.8.1.2]
- mnmA (MBRA_48830): tRNA-specific 2-thiouridylase MnmA [K00566; EC 2.8.1.13]
- moaE2 (MBRA_24360): molybdopterin synthase catalytic subunit 2 [K03635; EC 2.8.1.12]
- moaA2_1 (MBRA_12540): GTP 3',8-cyclase 2 [K03639; EC 4.1.99.22]
- moaA2_2 (MBRA_24390): GTP 3',8-cyclase 2 [K03639; EC 4.1.99.22]
- cysO (MBRA_31180): sulfur carrier protein CysO [K03636]
- moaD2 (MBRA_24380): molybdopterin synthase sulfur carrier subunit [K03636]
- moeZ (MBRA_02840): putative adenylyltransferase/sulfurtransferase MoeZ [K21147; EC 2.7.7.80, 2.7.7.-, 2.8.1.11, 2.8.1.-]
- moaC2 (MBRA_24340): cyclic pyranopterin monophosphate synthase accessory protein 2 [K03637; EC 4.6.1.17]
- thiI (MBRA_01600): putative tRNA sulfurtransferase [K03151; EC 2.8.1.4]
- thiS (MBRA_10610): thiamine biosynthesis protein ThiS [K03154]
- cysM (MBRA_31190): O-phosphoserine sulfhydrylase [K21148; EC 2.5.1.113]
- mec (MBRA_31170): CysO-cysteine peptidase [K21140; EC 3.13.1.6]

Name of this pathway: Sulfur relay system - Mycobacterium branderi
KEGG pathway mbrd04122
Class: Genetic Information Processing > Folding, sorting and degradation
